One subsystem of modelc (27410/27410-2020-group-project-group-7_vibrio-natriegens), a genome-scale metabolic model of Vibrio natriegens NBRC 15636 = ATCC 14048 = DSM 759: 3 reactions and 5 genes.
The model file names no subsystems; reactions are grouped by the subsystem or pathway that their identifiers have in BiGG, VMH, KEGG or MetaCyc, so a group may be only a fragment of its pathway.

reaction | equation | compartment | EC | gene rule | PMID
Alcohol dehydrogenase  glycerol  NADP | D-Glyceraldehyde + H+ + NADPH => Glycerol + NADP+ | cytosol | 1.1.1.72 | WP_020335920.1 | -
Dihydroxyacetone kinase | ATP + Dihydroxyacetone => ADP + Dihydroxyacetone phosphate + H+ | cytosol | 2.7.1.29 | WP_020334177.1 | -
D-Glyceraldehyde dehydrogenase | D-Glyceraldehyde + H2O + NAD+ => (R)-Glycerate + 2 H+ + NADH | cytosol | 1.2.1.3 | WP_014231945.1 or WP_020335441.1 or WP_024372674.1 | -

Subsystem: Glycerolipid metabolism